Pathway: Taurine and hypotaurine metabolism - Acholeplasma brassicae
KEGG pathway abra00430
Organism: Acholeplasma brassicae (Prokaryotes > Bacteria > Mycoplasmatota > Acholeplasma)
Genes are placed on KEGG's reference pathway by orthology. The organism may not use every step.
Class: Metabolism > Metabolism of other amino acids

Phosphate acetyltransferase-acetate kinase pathway, acetyl-CoA => acetate (module M00579, complete in this genome)
Step 1: Acetyl-CoA <=> Acetyl phosphate. Acetyl-CoA + Orthophosphate <=> CoA + Acetyl phosphate (R00230, EC 2.3.1.8). Catalysed by putative phosphotransacetylase: pduL (BN85300110).
Step 2: Acetyl phosphate <=> Acetate. ATP + Acetate <=> ADP + Acetyl phosphate (R00315, EC 2.7.2.1). Catalysed by acetate kinase: ackA (BN85309760).

Further reactions
  L-Alanine <=> Pyruvate. L-Alanine + NAD+ + H2O <=> Pyruvate + Ammonia + NADH + H+ (R00396, EC 1.4.1.1). Catalysed by alanine dehydrogenase: BN85312600.

Modules complete in this genome
  Phosphate acetyltransferase-acetate kinase pathway, acetyl-CoA => acetate (M00579)
